IMP biosynthesis via salvage pathway in Babjeviella inositovora NRRL Y-12698

Class: Purine metabolism. Proteins placed by automatic annotation (unreviewed entries).

Other members. Genes: BABINDRAFT_55121 (A0A1E3QHF2)
